One subsystem of Gut microbiome atlas model msp_1208, a genome-scale metabolic model of unclassified Lactobacillus (metagenomic species pangenome msp_1208): 9 reactions.
The model file names no subsystems; reactions are grouped by the subsystem or pathway that their identifiers have in BiGG, VMH, KEGG or MetaCyc, so a group may be only a fragment of its pathway.

reaction | equation | compartment | EC | gene rule | PMID
D-Glucitol:NAD+ 2-oxidoreductase | NAD + Sorbitol <=> NADH + H+ + D-Fructose | cytosol | 1.1.1.14, 1.1.1.15 | - | -
Protein-N(pai)-phosphohistidine:sugar N(pai)-phosphotransferase | H+ + D-Fructose + Protein N-pros-phosphohistidine => D-fructose-1-phosphate + Protein histidine | cytosol | 2.7.1.69 | - | -
ATP:D-fructose-1-phosphate 6-phosphotransferase | ATP + D-fructose-1-phosphate => ADP + D-fructose-1,6-bisphosphate | cytosol | 2.7.1.56 | - | -
D-Fructose 1-phosphate D-glyceraldehyde-3-phosphate-lyase | D-fructose-1-phosphate => Glycerone-phosphate + D-Glyceraldehyde | cytosol | 4.1.2.13 | - | -
L-Rhamnulose-1-phosphate lactaldehyde-lyase | L-Rhamnulose 1-phosphate <=> Glycerone-phosphate + L-Lactaldehyde | cytosol | 4.1.2.19 | - | -
ATP:L-rhamnulose 1-phosphotransferase | ATP + L-Rhamnulose <=> ADP + L-Rhamnulose 1-phosphate | cytosol | 2.7.1.5 | - | -
Protein-N(pai)-phosphohistidine:sugar N(pai)-phosphotransferase | H+ + D-Mannose + Protein N-pros-phosphohistidine => D-mannose-6-phosphate + Protein histidine | cytosol | 2.7.1.69 | - | -
D-Mannose 6-phosphate 1,6-phosphomutase | D-mannose-6-phosphate <=> D-Mannose1-phosphate | cytosol | 5.4.2.8 | - | -
GTP:alpha-D-mannose-1-phosphate guanylyltransferase | GTP + D-Mannose1-phosphate <=> PPi + GDP-mannose | cytosol | 2.7.7.13 | - | -

Subsystem: Fructose and mannose metabolism